Target: Krtap10-20
Organism: Mus musculus (translated from human by orthology)
Identifier: A0A1W2P709

Regulation collected from pathway and interaction resources:
Foxp3 (Forkhead box protein P3) regulates transcription of Krtap10-20 [HTRIdb; PMID 20554955]
Binding partners, no direction known: AI593442 [HuRI, IntAct; PMID 25416956, 32296183]; Adamtsl3 [HuRI, IntAct; PMID 25416956, 32296183]; Adamtsl4 [HuRI, IntAct; PMID 25416956, 32296183]; Aldh3b1 [HuRI, InnateDB, IntAct; PMID 25416956, 32296183]; Bex1 [HuRI, IntAct; PMID 25416956, 32296183]; Bex2 [HuRI, IntAct; PMID 25416956, 32296183]; Bmp7 [HuRI, InnateDB; PMID 25416956]; Carhsp1 [HuRI, IntAct; PMID 25416956, 32296183]; Catsper1 [HuRI, IntAct; PMID 25416956, 32296183]; Chic2 [HuRI, IntAct; PMID 25416956, 32296183]; Chrd [HuRI, IntAct; PMID 25416956, 32296183]; Chrng [HINT, HuRI, IntAct; PMID 25910212, 25416956, 29892012, 32296183]; Cnnm3 [HuRI, IntAct; PMID 25416956, 32296183]; Col8a1 [HuRI, IntAct; PMID 25416956, 32296183]; Crct1 [HuRI, IntAct; PMID 25416956, 32296183]; Creb5 [HuRI, IntAct; PMID 25416956, 32296183]; Ddx6 [HuRI, IntAct; PMID 25416956, 32296183]; Dhrs1 [HuRI, IntAct; PMID 25416956, 32296183]; Dhx57 [HuRI, IntAct; PMID 25416956, 32296183]; Dmrt3 [HuRI, IntAct; PMID 25416956, 32296183]; Dock2 [HuRI, IntAct; PMID 25416956, 32296183]; Fars2 [HuRI, IntAct; PMID 25416956, 32296183]; Fbxw5 [HuRI, IntAct; PMID 25416956, 32296183]; Glrx3 [HuRI, IntAct; PMID 25416956, 32296183]; Gm14444 [HuRI, IntAct; PMID 25416956, 32296183]; Gm38119 [HuRI, IntAct; PMID 25416956, 29892012, 32296183]; Hhex [HuRI, IntAct; PMID 25416956, 32296183]; Hoxa1 [HuRI, IntAct; PMID 25416956, 32296183]; Hpcal1 [HuRI, IntAct; PMID 25416956, 32296183]; Hsd3b7 [HuRI, IntAct; PMID 25416956, 32296183]
Binding partners, no direction known: Igsf8 [HuRI, IntAct; PMID 25416956, 32296183]; Josd1 [HuRI, IntAct; PMID 25416956, 32296183]; Klhl38 [HuRI, IntAct; PMID 25416956, 32296183]; Krt20 [HuRI, IntAct; PMID 25416956, 32296183]; Krtap10-10 [HuRI, IntAct; PMID 25416956, 32296183]; Krtap10-20 [HuRI, IntAct; PMID 25416956, 32296183]; Krtap10-21 [HuRI, IntAct; PMID 25416956, 32296183]; Krtap10-22 [HuRI, IntAct; PMID 25416956, 32296183]; Krtap10-23 [HuRI, IntAct; PMID 25416956, 32296183]; Krtap10-24 [HuRI, IntAct; PMID 25416956, 32296183]; Krtap10-25 [HuRI, IntAct; PMID 25416956, 32296183]; Krtap10-26 [HuRI, IntAct; PMID 25416956, 32296183]; Krtap10-27 [HuRI, IntAct; PMID 25416956, 32296183]; Krtap10-28 [HuRI, IntAct; PMID 25416956, 32296183]; Krtap10-29 [HuRI, IntAct; PMID 25416956, 32296183]; Krtap10-30 [HuRI, IntAct; PMID 25416956, 32296183]; Krtap10-31 [HuRI, IntAct; PMID 25416956, 32296183]; Krtap10-32 [HuRI, IntAct; PMID 25416956, 32296183]; Krtap10-33 [HuRI, IntAct; PMID 25416956, 32296183]; Krtap10-34 [HuRI, IntAct; PMID 25416956, 32296183]; Krtap10-4 [HuRI, IntAct; PMID 25416956, 32296183]; Krtap12-1 [HuRI, IntAct; PMID 25416956, 32296183]; Krtap12-20 [HuRI, IntAct; PMID 25416956, 32296183]; Krtap12-21 [HuRI, IntAct; PMID 25416956, 32296183]; Krtap12-22 [HuRI, IntAct; PMID 25416956, 32296183]; Krtap12-23 [HuRI, IntAct; PMID 25416956, 32296183]; Krtap3-2 [HuRI, IntAct; PMID 25416956, 32296183]; Krtap4-13 [HuRI, IntAct; PMID 25416956, 32296183]; Krtap4-2 [HuRI, IntAct; PMID 25416956, 32296183]; Krtap4-24 [HuRI, IntAct; PMID 25416956, 32296183]
Binding partners, no direction known: Krtap4-25 [HuRI, IntAct; PMID 25416956, 32296183]; Krtap4-26 [HuRI, IntAct; PMID 25416956, 32296183]; Krtap4-6 [HuRI, IntAct; PMID 25416956, 32296183]; Krtap4-7 [HuRI, IntAct; PMID 25416956, 32296183]; Krtap5-20 [HuRI, IntAct; PMID 25416956, 32296183]; Krtap5-21 [HuRI, IntAct; PMID 25416956, 32296183]; Krtap5-24 [HuRI, IntAct; PMID 25416956, 32296183]; Krtap5-25 [HuRI, IntAct; PMID 25416956, 32296183]; Krtap5-4 [HuRI, IntAct; PMID 25416956, 32296183]; Krtap5-5 [HuRI, IntAct; PMID 25416956, 32296183]; Krtap9-1 [HuRI, IntAct; PMID 25416956, 32296183]; Krtap9-20 [HuRI, IntAct; PMID 25416956, 32296183]; Krtap9-21 [HuRI, IntAct; PMID 25416956, 32296183]; Krtap9-22 [HuRI, IntAct; PMID 25416956, 32296183]; Lce1a1 [HuRI, IntAct; PMID 25416956, 29892012, 32296183]; Lce1a2 [HuRI, IntAct; PMID 25416956, 29892012, 32296183]; Lce1b [HuRI, IntAct; PMID 25416956, 29892012, 32296183]; Lce1c [HuRI, IntAct; PMID 25416956, 29892012, 32296183]; Lce1d [HuRI, IntAct; PMID 25416956, 29892012, 32296183]; Lce1e [HuRI, IntAct; PMID 25416956, 29892012, 32296183]; Lce1f [HuRI, IntAct; PMID 25416956, 29892012, 32296183]; Lce1g [HuRI, IntAct; PMID 25416956, 29892012, 32296183]; Lce1i [HuRI, IntAct; PMID 25416956, 29892012, 32296183]; Lce1k [HuRI, IntAct; PMID 25416956, 29892012, 32296183]; Lce1l [HuRI, IntAct; PMID 25416956, 29892012, 32296183]; Lce3a [HuRI, IntAct; PMID 25416956, 32296183]; Lce3b [HuRI, IntAct; PMID 25416956, 32296183]; Lce3c [HuRI, IntAct; PMID 25416956, 32296183]; Lce3d [HuRI, IntAct; PMID 25416956, 32296183]; Lce3e [HuRI, IntAct; PMID 25416956, 32296183]
Binding partners, no direction known: Lce3f [HuRI, IntAct; PMID 25416956, 32296183]; Mapkbp1 [HuRI, IntAct; PMID 25416956, 32296183]; Meox2 [HuRI, IntAct; PMID 25416956]; Mxi1 [HuRI, IntAct; PMID 25416956, 32296183]; Naxd [HuRI, IntAct; PMID 25416956, 32296183]; Npdc1 [HuRI, IntAct; PMID 25416956, 32296183]; Nufip2 [HuRI, IntAct; PMID 25416956, 32296183]; Otx1 [HuRI, IntAct; PMID 25416956, 32296183]; Prkab2 [HuRI, IntAct; PMID 25416956, 32296183]; Prpf31 [HINT, HuRI, IntAct; PMID 25910212, 25416956, 32296183]; Prr13 [HuRI, IntAct; PMID 25416956, 32296183]; Ptpmt1 [HuRI, IntAct; PMID 25416956, 32296183]; Scnm1 [HuRI, IntAct; PMID 25416956, 32296183]; Slc23a1 [HuRI, IntAct; PMID 25416956, 29892012]; Slc6a20a [HuRI, IntAct; PMID 25416956, 32296183]; Smcp [HuRI, IntAct; PMID 25416956, 32296183]; Spry1 [HuRI, IntAct; PMID 25416956, 32296183]; Stk16 [HuRI, IntAct; PMID 25416956, 32296183]; Susd6 [HuRI, IntAct; PMID 25416956, 32296183]; Thap7 [HuRI, IntAct; PMID 25416956, 32296183]; Tle5 [HuRI, InnateDB; PMID 25416956]; Utp23 [HuRI, IntAct; PMID 25416956, 32296183]; Uxt [HuRI, IntAct; PMID 25416956, 32296183]; Wif1 [HuRI, IntAct; PMID 25416956, 32296183]; Zbtb24 [HuRI, IntAct; PMID 25416956, 32296183]; Zbtb9 [HuRI, IntAct; PMID 25416956, 32296183]; Znf473 [HuRI, IntAct; PMID 25416956, 32296183]; Zscan21 [HuRI, IntAct; PMID 25416956, 32296183]